One subsystem of EMBL GEMs Conchiformibius kuhniae DSM 17694, a genome-scale metabolic model of Conchiformibius kuhniae DSM 17694: 20 reactions and 9 genes.
The model file names no subsystems; reactions are grouped by the subsystem or pathway that their identifiers have in BiGG, VMH, KEGG or MetaCyc, so a group may be only a fragment of its pathway.

- S-Adenosyl-L-homocysteine + H2O => Adenine + S-Ribosyl-L-homocysteine in the cytosol. S-adenosylhomocysteine nucleosidase (EC 3.2.2.9), encoded by WP_027009015.1.
- S-Ribosyl-L-homocysteine => 4,5-dihydroxy-2,3-pentanedione + L-Homocysteine in the cytosol. S-ribosylhomocysteine cleavage enzyme (EC 4.4.1.21), encoded by WP_027009016.1.
- 4,5-dihydroxy-2,3-pentanedione => H2O + 4-hydroxy-5-methyl-3(2H)-furanone in the cytosol. 4,5-dihydroxy-2,3-pentanedione cyclization (spontaneous), spontaneous (no gene).
- 5-Methyltetrahydrofolate + L-Homocysteine => H+ + L-Methionine + 5,6,7,8-Tetrahydrofolate in the cytosol. Methionine synthase (EC 2.1.1.13), encoded by WP_027009960.1.
- ATP + H2O + L-Methionine => S-Adenosyl-L-methionine + Phosphate + Diphosphate in the cytosol. Methionine adenosyltransferase (EC 2.5.1.6), encoded by WP_027008839.1.
- H2O + L-Methionine => 2-Oxobutanoate + Ammonium + Methanethiol in the cytosol. Methionine g lyase (EC 4.4.1.11), encoded by WP_027008774.1 or WP_027010223.1.
- Hydrogen peroxide + L-Methionine => H2O + L-Methionine Sulfoxide in the cytosol. Methionine oxidation (spontaneous), spontaneous (no gene).
- L-Methionine Sulfoxide + Reduced thioredoxin => H2O + L-Methionine + Oxidized thioredoxin in the cytosol. L-methionine-S-oxide reductase (EC 1.8.4.14), encoded by WP_027009426.1.
- Hydrogen peroxide + L-Methionine => H2O + L-methionine-R-sulfoxide in the cytosol. Methionine oxidation 2 (spontaneous), spontaneous (no gene).
- L-methionine-R-sulfoxide + Reduced thioredoxin => H2O + L-Methionine + Oxidized thioredoxin in the cytosol. L-methionine-R-sulfoxide reductase (EC 1.8.4.14), encoded by WP_027009426.1.
- 5-Methyltetrahydrofolate + L-Homocysteine => L-Methionine + 5,6,7,8-Tetrahydrofolate in the cytosol. METS (EC 2.1.1.13), encoded by WP_027009960.1.
- Acetyl-CoA + L-Homoserine <=> CoA + O Acetyl L homoserine in the cytosol. Homoserine O trans acetylase (EC 2.3.1.31), encoded by WP_027008665.1 and WP_027008982.1.
- Hydrogen sulfide + O Acetyl L homoserine => Acetate + H+ + L-Homocysteine in the cytosol. O acetylhomoserine  thiol  lyase (EC 2.5.1.49), encoded by WP_027010223.1.
- L-Cysteine + O Acetyl L homoserine => Acetate + L-Cystathionine + H+ in the cytosol. Metb1 (EC 2.5.1.48), encoded by WP_027010223.1.
- L-Cystathionine + H2O => 2-Oxobutanoate + L-Cysteine + Ammonium in the cytosol. Cystathionine g lyase (EC 4.4.1.1), encoded by WP_027010223.1.
- L-Cysteine + O-Succinyl-L-homoserine => L-Cystathionine + H+ + Succinate in the cytosol. O-succinylhomoserine lyase (L-cysteine) (EC 2.5.1.48), encoded by WP_027010223.1 or (WP_027008774.1 and WP_027010223.1).
- L-Cystathionine + H2O => L-Homocysteine + Ammonium + Pyruvate in the cytosol. Cystathionine b-lyase (EC 4.4.1.8), encoded by WP_027010223.1.
- L-Homoserine + Succinyl-CoA => CoA + O-Succinyl-L-homoserine in the cytosol. Homoserine O-succinyltransferase (EC 2.3.1.46), no gene assigned.
- Hydrogen sulfide + O-Succinyl-L-homoserine => H+ + L-Homocysteine + Succinate in the cytosol. O-succinylhomoserine lyase (H2S) (EC 2.5.1.48), encoded by WP_027010223.1.
- H2O + O-Succinyl-L-homoserine => 2-Oxobutanoate + H+ + Ammonium + Succinate in the cytosol. O succinylhomoserine lyase  elimination   reversible (EC 4.2.99.9), encoded by WP_027010223.1 or (WP_027008774.1 and WP_027010223.1).

Genes: WP_027009015.1, WP_027010223.1, WP_027008665.1, WP_027008982.1, WP_027008839.1, WP_027008774.1, WP_027009960.1, WP_027009426.1, WP_027009016.1

Subsystem: Methionine Metabolism